Carbon fixation pathways in prokaryotes - Roseobacter algicola (ex Choi et al. 2025) (nom. illeg.)
KEGG pathway ralg00720
Organism: Roseobacter algicola (ex Choi et al. 2025) (nom. illeg.) (Prokaryotes > Bacteria > Alphaproteobacteria > Roseobacter)
Projected from a reference pathway through KEGG orthologs, so not all of it need apply to this organism.
Only part of this genome's gene assignments is listed here.
Class: Metabolism > Energy metabolism

Reactions
Acetyl-CoA => Malonyl-CoA. ATP + Acetyl-CoA + HCO3- <=> ADP + Orthophosphate + Malonyl-CoA (R00742, EC 6.4.1.2). Catalysed by acetyl-CoA carboxylase, biotin carboxylase subunit: accC (AB4K19_003970); acetyl-CoA carboxylase carboxyl transferase subunit beta: accD (AB4K19_016305).
(R)-Methylmalonyl-CoA <=> Succinyl-CoA (R00833, EC 5.4.99.2). Catalysed by methylmalonyl-CoA mutase: scpA (AB4K19_011120).
Succinate <=> Fumarate. Quinone + Succinate <=> Hydroquinone + Fumarate (R02164, EC 1.3.5.1). Catalysed by succinate dehydrogenase flavoprotein subunit: sdhA (AB4K19_002170).
Fumarate <=> (S)-Malate. (S)-Malate <=> Fumarate + H2O (R01082, EC 4.2.1.2). Catalysed by fumarate hydratase, class II: fumC (AB4K19_007745).
L-erythro-3-Methylmalyl-CoA => 2-Methylfumaryl-CoA. L-erythro-3-Methylmalyl-CoA <=> 2-Methylfumaryl-CoA + H2O (R05076, EC 4.2.1.148). Catalysed by 2-methylfumaryl-CoA hydratase: AB4K19_002140.
Oxaloacetate => (S)-Malate. (S)-Malate + NAD+ <=> Oxaloacetate + NADH + H+ (R00342, EC 1.1.1.37). Catalysed by malate dehydrogenase: mdh (AB4K19_002110).
Succinate => Succinyl-CoA. ATP + Succinate + CoA <=> ADP + Orthophosphate + Succinyl-CoA (R00405, EC 6.2.1.5). Catalysed by succinyl-CoA synthetase alpha subunit: sucD (AB4K19_002085); succinyl-CoA synthetase beta subunit: sucC (AB4K19_002100).
10-Formyltetrahydrofolate => 5,10-Methenyltetrahydrofolate. 5,10-Methenyltetrahydrofolate + H2O <=> 10-Formyltetrahydrofolate + H+ (R01655, EC 3.5.4.9). Catalysed by methylenetetrahydrofolate dehydrogenase (NADP+) / methenyltetrahydrofolate cyclohydrolase: folD (AB4K19_010760).
5,10-Methenyltetrahydrofolate => 5,10-Methylenetetrahydrofolate. 5,10-Methylenetetrahydrofolate + NADP+ <=> 5,10-Methenyltetrahydrofolate + NADPH (R01220, EC 1.5.1.5). Catalysed by methylenetetrahydrofolate dehydrogenase (NADP+) / methenyltetrahydrofolate cyclohydrolase: folD.
Acetate => Acetyl-CoA. ATP + Acetate + CoA <=> AMP + Diphosphate + Acetyl-CoA (R00235, EC 6.2.1.1). Catalysed by acetyl-CoA synthetase: acs (AB4K19_004605).
